Glycosaminoglycan biosynthesis - heparan sulfate / heparin - Larus michahellis (yellow-legged gull)
KEGG pathway lmic00534
Organism: Larus michahellis (yellow-legged gull) (Eukaryotes > Animals > Birds > other Neoaves)
The steps and any description are KEGG's general ones. This genome's genes are matched to them by orthology.
Only part of this genome's gene assignments is listed here.
Class: Metabolism > Glycan biosynthesis and metabolism

Heparan sulfate (HS) and heparin (Hep) are glycosaminoglycans with repeating disaccharide units that consist of alternating residues of alpha-D-glucosamine (GlcN) and uronic acid, the latter being either beta-D-glucuronic acid (GlcA) or alpha-L-iduronic acid (IdoA). In these sugar residues, sulfation modification may be performed at various positions. Structural studies show that Hep possesses a higher degree of sulfation than HS. The biosynthesis of HS/Hep occurs with the addition of the first GlcNAc residue by EXTL3 glycosyltransferase after completion of tetrasaccharide linkage region attached to serine residue of a core protein. The chain polymeraization is then catalyzed by EXT1 and EXT2 transferases. As the chain polymerizes, HS/Hep undergoes a series of modification reactions including N-deacetylation, N-sulfation, epimerization, and subsequently O-sulfation. As final products of biosynthesis, HS is present in the form of hepran sulfate proteoglycan (HSPG) whereas Hep exists as a sugar chain without a core protein. The proteoglycan families with HS, as well as CS (chondroitin sulfate), DS (dermatan sulfate), and KS (keratan sulfate), are composed of two main types depending on the subcellular locations: cell membrane and extracellular matrix. HS/Hep has been shown to bind to a variety of molecules, such as growth factors, chemokines, morphogens, and extracellular matrix components.

Glycosaminoglycan biosynthesis, heparan sulfate backbone (module M00059, complete in this genome):
Step 1: (Gal)2 (GlcA)1 (Xyl)1 (Ser)1 => (Gal)2 (GlcA)1 (GlcNAc)1 (Xyl)1 (Ser)1. UDP-N-acetyl-D-glucosamine + G00157 <=> UDP + G00162 (R05930, EC 2.4.1.223). Catalysed by alpha-1,4-N-acetylglucosaminyltransferase EXTL2: EXTL2 (141746990).
Step 2: (Gal)2 (GlcA)1 (GlcNAc)1 (Xyl)1 (Ser)1 => (Gal)2 (GlcA)2 (GlcNAc)1 (Xyl)1 (Ser)1. UDP-D-glucuronate + G00162 <=> UDP + G00163 (R05935, EC 2.4.1.225). Catalysed by glucuronyl/N-acetylglucosaminyl transferase EXT1: EXTL1 (141733177), EXT1 (141739777); glucuronyl/N-acetylglucosaminyl transferase EXT2: EXT2 (141742338).
Step 3: (Gal)2 (GlcA)2 (GlcNAc)1 (Xyl)1 (Ser)1 => (Gal)2 (GlcA)2 (GlcNAc)2 (Xyl)1 (Ser)1. Reaction R05936.

Glycosaminoglycan biosynthesis, linkage tetrasaccharide (module M00057, partly present):
Step 1: [Protein]-L-serine => (Xyl)1 (Ser)1. UDP-D-xylose + [Protein]-L-serine <=> UDP + G00154 (R05925, EC 2.4.2.26). Catalysed by protein xylosyltransferase: XYLT1 (141747547), XYLT2 (141751281).
Step 2: (Xyl)1 (Ser)1 => (Gal)1 (Xyl)1 (Ser)1. UDP-D-galactose + G00154 <=> UDP + G00155 (R05926, EC 2.4.1.133). Catalysed by xylosylprotein 4-beta-galactosyltransferase: B4GALT7 (141749755).
Step 3: (Gal)1 (Xyl)1 (Ser)1 => (Gal)2 (Xyl)1 (Ser)1. Reaction R05927.
Step 4: (Gal)2 (Xyl)1 (Ser)1 => (Gal)2 (GlcA)1 (Xyl)1 (Ser)1. UDP-D-glucuronate + G00156 <=> UDP + G00157 (R05928, EC 2.4.1.135). Catalysed by galactosylgalactosylxylosylprotein 3-beta-glucuronosyltransferase 3: B3GAT3 (141735344).

Further reactions:
- G00164 + UDP-D-glucuronate <=> G00165 + UDP (R10138, EC 2.4.1.225). Catalysed by glucuronyl/N-acetylglucosaminyl transferase EXT1: EXTL1, EXT1; glucuronyl/N-acetylglucosaminyl transferase EXT2: EXT2.
- G00165 + UDP-N-acetyl-D-glucosamine <=> G13062 + UDP (R10139, EC 2.4.1.224). Catalysed by glucuronyl/N-acetylglucosaminyl transferase EXT1: EXTL1, EXT1; glucuronyl/N-acetylglucosaminyl transferase EXT2: EXT2.

Other genes on the map:
- GLCE (141748453): heparosan-N-sulfate-glucuronate 5-epimerase [K01793; EC 5.1.3.17]
- NDST1 (141749870): heparan sulfate N-deacetylase/N-sulfotransferase NDST1 [K02576; EC 3.5.1.-, 2.8.2.8]
- NDST2 (141745327): heparan sulfate N-deacetylase/N-sulfotransferase NDST2 [K02577; EC 3.5.1.-, 2.8.2.8]
- 141743834: heparan sulfate N-deacetylase/N-sulfotransferase NDST3 [K02578; EC 3.5.1.-, 2.8.2.8]
- 141743899: heparan sulfate N-deacetylase/N-sulfotransferase NDST4 [K02579; EC 3.5.1.-, 2.8.2.8]
- HS3ST2 (141747813): [heparan sulfate]-glucosamine 3-sulfotransferase 2 [K07808; EC 2.8.2.29]
- HS3ST3A1 (141751267): [heparan sulfate]-glucosamine 3-sulfotransferase 3 [K07809; EC 2.8.2.30]
- 141751269: [heparan sulfate]-glucosamine 3-sulfotransferase 3 [K07809; EC 2.8.2.30]
- HS6ST2 (141748475): heparan sulfate 6-O-sulfotransferase HS6ST2 [K08102; EC 2.8.2.-]
- HS6ST3 (141733066): heparan sulfate 6-O-sulfotransferase HS6ST3 [K08103; EC 2.8.2.-]
- HS3ST5 (141741064): [heparan sulfate]-glucosamine 3-sulfotransferase 5 [K08104; EC 2.8.2.23]

Modules complete in this genome:
- Glycosaminoglycan biosynthesis, heparan sulfate backbone (M00059)
